L-serine biosynthesis in Sideroxydans lithotrophicus ES-1

Class: Amino-acid biosynthesis. Proteins placed by automatic annotation (unreviewed entries).

Sub-pathway: L-serine from 3-phospho-D-glycerate
Step 1 of 3: phosphoglycerate dehydrogenase (EC 1.1.1.95); 2-oxoglutarate reductase (EC 1.1.1.399). Genes: Slit_2066 (D5CTY2)
  (2R)-3-phosphoglycerate + NAD(+) = 3-phosphooxypyruvate + NADH + H(+) [RHEA:12641]
  (R)-2-hydroxyglutarate + NAD(+) = 2-oxoglutarate + NADH + H(+) [RHEA:49612]
Step 2 of 3: phosphoserine transaminase (EC 2.6.1.52). Genes: serC (Slit_2537, D5CN65), serC (Slit_2067, D5CTY3)
  O-phospho-L-serine + 2-oxoglutarate = 3-phosphooxypyruvate + L-glutamate [RHEA:14329]
  4-(phosphooxy)-L-threonine + 2-oxoglutarate = (R)-3-hydroxy-2-oxo-4-phosphooxybutanoate + L-glutamate [RHEA:16573]
Step 3 of 3: phosphoserine phosphatase (EC 3.1.3.3). Genes: Slit_2239 (D5CUT0)
  O-phospho-L-serine + H2O = L-serine + phosphate [RHEA:21208]
  O-phospho-D-serine + H2O = D-serine + phosphate [RHEA:24873]
